Spermidine biosynthesis in Pandoraea nosoerga

Class: Amine and polyamine biosynthesis. Proteins placed by automatic annotation (unreviewed entries).

Sub-pathway: spermidine from putrescine
Step 1 of 1: spermidine synthase (EC 2.5.1.16). Genes: speE (PNO31109_01331, A0A5E4TGE8)
  S-adenosyl 3-(methylsulfanyl)propylamine + putrescine = S-methyl-5'-thioadenosine + spermidine + H(+) [RHEA:12721]
